158841.3 (emmamglass/ProbioticsAndWomensHealth): Pantothenate and CoA biosynthesis
Organism: Leminorella richardii
14 reactions and 21 genes.
The model file names no subsystems; reactions are grouped by the subsystem or pathway that their identifiers have in BiGG, VMH, KEGG or MetaCyc, so a group may be only a fragment of its pathway.
Gene identifiers with a prefix, such as lri:NCTC12151_00466, appear to be sequence matches in KEGG and can belong to other species.

1. (R)-Pantoate:NADP+ 2-oxidoreductase (rxn37906_c), EC 1.1.1.169
   Pantoate + NADP <-> 2-Dehydropantoate + NADPH + H+  (cytosol)
   Genes: lri:NCTC12151_00466 or sdz:Asd1617_00381

2. Acetolactate Synthase (rxn33164_c), EC 2.2.1.6
   2 Pyruvate + H+ -> CO2 + ALCTT  (cytosol)
   Genes: lri:NCTC12151_01792 or lri:NCTC12151_02623 or lri:NCTC12151_02624 or lri:NCTC12151_03609 or rub:GBA63_11955 or lri:NCTC12151_03608 or lri:NCTC12151_01791

3. 2,3-Dihydroxy-3-Methylbutanoate:Nadp+ Oxidoreductase (Isomerizing) (rxn33637_c), EC 1.1.1.86
   NADPH + ALCTT + H+ <-> NADP + 2,3-Dihydroxy-isovalerate  (cytosol)
   Genes: lri:NCTC12151_03602

4. 2,3-Dihydroxy-3-methylbutanoate hydro-lyase (rxn32553_c), EC 4.2.1.9
   2,3-Dihydroxy-isovalerate -> H2O + 3-Methyl-2-oxobutanoate  (cytosol)
   Genes: lri:NCTC12151_03606 or lri:NCTC12151_02134

5. ATP:pantothenate 4'-phosphotransferase (rxn02128_c), EC 2.7.1.33, 2.7.1.34
   Pantetheine + ATP <-> Phosphopantetheine + ADP + H+  (cytosol)
   Genes: lri:NCTC12151_03326

6. Dephospho-CoA nucleotidohydrolase (rxn02176_c), EC 3.6.1.9
   H2O + Dephospho-CoA <-> Phosphopantetheine + AMP + 2 H+  (cytosol)
   Genes: lri:NCTC12151_02417

7. [Acyl-carrier-protein] 4'-pantetheine-phosphohydrolase (rxn06022_c), EC 3.1.4.14
   H2O + ACP <-> apo-ACP + 2 H+ + Phosphopantetheine  (cytosol)
   Genes: lri:NCTC12151_02388

8. Pantetheine-Phosphate Adenylyltransferase (rxn32643_c), EC 2.7.7.3
   ATP + Phosphopantetheine -> PPi + Dephospho-CoA  (cytosol)
   Genes: lri:NCTC12151_00141

9. Dephospho-Coa Kinase (rxn33067_c), EC 2.7.1.24
   ATP + Dephospho-CoA -> ADP + CoA + H+  (cytosol)
   Genes: lri:NCTC12151_02599 or asu:Asuc_0609

10. CoA:apo-[acyl-carrier-protein] pantetheinephosphotransferase (rxn06023_c), EC 2.7.8.-, 2.7.8.7
   apo-ACP + CoA <-> Adenosine 3-5-bisphosphate + ACP  (cytosol)
   Genes: orb:IPMB12_02670 or nci:NCTC10296_00707

11. ATP:pantothenate 4'-phosphotransferase (rxn12510_c), EC 2.7.1.33
   ATP + PAN <-> ADP + H+ + 4-phosphopantothenate  (cytosol)
   Genes: lri:NCTC12151_03326

12. (R)-4'-Phosphopantothenate:L-Cysteine Ligase (rxn09177_c), EC 6.3.2.5
   4-phosphopantothenate + CTP + L-Cysteine -> PPi + CMP + 2 H+ + (R)-4'-Phosphopantothenoyl-L-cysteine  (cytosol)
   Genes: lri:NCTC12151_00136

13. N-[(R)-4'-Phosphopantothenoyl]-L-cysteine carboxy-lyase (rxn02341_c), EC 4.1.1.36
   (R)-4'-Phosphopantothenoyl-L-cysteine + H+ -> CO2 + Phosphopantetheine  (cytosol)
   Genes: lri:NCTC12151_00136

14. ATP:pantothenate 4'-phosphotransferase (rxn03047_c), EC 2.7.1.33
   N-Pantothenoylcysteine + ATP <-> ADP + H+ + (R)-4'-Phosphopantothenoyl-L-cysteine  (cytosol)
   Genes: lri:NCTC12151_03326